Proline biosynthesis in Acidaminococcus intestini RyC-MR95

Genome GCF_000230275.1 (Negativicutes); 3 of 4 orthologous groups present.

- ProB, Glutamate 5-kinase (COG0263; EC 2.7.2.11): ACIN_RS01245 (WP_009016024.1, 374 aa)
  L-glutamate + ATP = L-glutamyl 5-phosphate + ADP
- ProA, Gamma-glutamyl phosphate reductase (COG0014; EC 1.2.1.41): ACIN_RS01250 (WP_009016025.1, 418 aa)
  L-glutamate 5-semialdehyde + phosphate + NADP(+) = L-glutamyl 5-phosphate + NADPH + H(+)
- ProC, Pyrroline-5-carboxylate reductase (COG0345; EC 1.5.1.2): ACIN_RS04045 (WP_009014808.1, 272 aa)
  (1) L-proline + NAD(+) = (S)-1-pyrroline-5-carboxylate + NADH + 2 H(+). (2) L-proline + NADP(+) = (S)-1-pyrroline-5-carboxylate + NADPH + 2 H(+)
Not found in this genome: OCDMu (COG2423)
